A KEGG organism pathway
Organism: Kingella oralis (Prokaryotes > Bacteria > Betaproteobacteria > Kingella)
Projected from a reference pathway through KEGG orthologs, so not all of it need apply to this organism.
Only part of this genome's gene assignments is listed here.

[Reaction sequence 1 (genes listed for only part of it)]
1) Pyruvate => (R)-2-Methylmalate. Reaction R07399.
2) (R)-2-Methylmalate <=> 2-Methylmaleate. (R)-2-Methylmalate <=> 2-Methylmaleate + H2O (R03896, EC 4.2.1.35). Catalysed by 3-isopropylmalate/(R)-2-methylmalate dehydratase large subunit: leuC (H3L93_03305); 3-isopropylmalate/(R)-2-methylmalate dehydratase small subunit: leuD (H3L93_03275).
3) 2-Methylmaleate <=> D-erythro-3-Methylmalate. 2-Methylmaleate + H2O <=> D-erythro-3-Methylmalate (R03898, EC 4.2.1.35). Catalysed by 3-isopropylmalate/(R)-2-methylmalate dehydratase large subunit: leuC; 3-isopropylmalate/(R)-2-methylmalate dehydratase small subunit: leuD.
4) D-erythro-3-Methylmalate <=> 2-Oxobutanoate. 2-Oxobutanoate + CO2 + NADH + H+ <=> D-erythro-3-Methylmalate + NAD+ (R00994, EC 1.1.1.85). Catalysed by 3-isopropylmalate dehydrogenase: leuB (H3L93_09875).

[Further reactions]
* Pyruvate => (S)-2-Acetolactate. (S)-2-Acetolactate + CO2 <=> 2 Pyruvate (R00226, EC 2.2.1.6). Catalysed by acetolactate synthase I/II/III large subunit: ilvB (H3L93_04980); acetolactate synthase I/III small subunit: ilvN (H3L93_04975).

Name of this pathway: C5-Branched dibasic acid metabolism - Kingella oralis
KEGG pathway koa00660
Class: Metabolism > Carbohydrate metabolism
